Organism: Rhodotorula taiwanensis. Proteins placed by automatic annotation (unreviewed entries).

Sub-pathway: L-serine from 3-phospho-D-glycerate
Step 2 of 3: phosphoserine transaminase (EC 2.6.1.52). Genes: BMF94_6367 (A0A2S5B1C7)
  O-phospho-L-serine + 2-oxoglutarate = 3-phosphooxypyruvate + L-glutamate [RHEA:14329]
  4-(phosphooxy)-L-threonine + 2-oxoglutarate = (R)-3-hydroxy-2-oxo-4-phosphooxybutanoate + L-glutamate [RHEA:16573]

Pathway: L-serine biosynthesis (amino-acid biosynthesis) in Rhodotorula taiwanensis.
